Myo-inositol biosynthesis in Naganishia liquefaciens

Class: Polyol metabolism. Proteins placed by automatic annotation (unreviewed entries).

Sub-pathway: myo-inositol from D-glucose 6-phosphate
Step 1 of 2: inositol-3-phosphate synthase (EC 5.5.1.4). Genes: NliqN6_2870 (A0A8H3YEP1)
  D-glucose 6-phosphate = 1D-myo-inositol 3-phosphate [RHEA:10716]
Step 2 of 2: inositol-phosphate phosphatase (EC 3.1.3.25). Genes: NliqN6_0530 (A0A8H3YCF2), NliqN6_0669 (A0A8H3YDG4)
  a myo-inositol phosphate + H2O = myo-inositol + phosphate [RHEA:24056]
